Organism: Pseudofrankia asymbiotica. Proteins placed by automatic annotation (unreviewed entries).

Member: molybdopterin molybdotransferase (EC 2.10.1.1). Genes: BL253_26190 (A0A1V2I6U2)
  adenylyl-molybdopterin + molybdate = Mo-molybdopterin + AMP + H(+) [RHEA:35047]
Member: GTP 3',8-cyclase (EC 4.1.99.22). Genes: moaA (BL253_11360, A0A1V2ICP3)
  GTP + AH2 + S-adenosyl-L-methionine = (8S)-3',8-cyclo-7,8-dihydroguanosine 5'-triphosphate + 5'-deoxyadenosine + L-methionine + A + H(+) [RHEA:49576]
Member: cyclic pyranopterin monophosphate synthase (EC 4.6.1.17). Genes: moaC (BL253_26185, A0A1V2I528)
  (8S)-3',8-cyclo-7,8-dihydroguanosine 5'-triphosphate = cyclic pyranopterin phosphate + diphosphate [RHEA:49580]

Pathway: molybdopterin biosynthesis (cofactor biosynthesis) in Pseudofrankia asymbiotica.
